Steroid degradation - Neisseria wadsworthii
KEGG pathway nwd00984
Organism: Neisseria wadsworthii (Prokaryotes > Bacteria > Betaproteobacteria > Neisseria)
Projected from a reference pathway through KEGG orthologs, so not all of it need apply to this organism.
Class: Metabolism > Xenobiotics biodegradation and metabolism

Reactions:
  2-Hydroxy-cis-hex-2,4-dienoate => 4-Hydroxy-2-oxohexanoic acid. 2-Hydroxy-cis-hex-2,4-dienoate + H2O <=> 4-Hydroxy-2-oxohexanoic acid (R05864, EC 4.2.1.132). Catalysed by 2-oxopent-4-enoate/cis-2-oxohex-4-enoate hydratase: dmpE (H3L96_04745).
  4-Hydroxy-2-oxohexanoic acid => Pyruvate + Propanal. Propanal + Pyruvate <=> 4-Hydroxy-2-oxohexanoic acid (R05298, EC 4.1.3.43). Catalysed by 4-hydroxy-2-oxovalerate/4-hydroxy-2-oxohexanoate aldolase: dmpG (H3L96_04775).
  Propanal <=> Propanoyl-CoA. Propanal + NAD+ + CoA <=> Propanoyl-CoA + NADH + H+ (R09097, EC 1.2.1.87). Catalysed by acetaldehyde/propanal dehydrogenase: H3L96_04780.
